Organism: Paracoccus yeei. Proteins placed by automatic annotation (unreviewed entries).

Member: tRNA-guanosine(34) preQ1 transglycosylase (EC 2.4.2.29). Genes: tgt (A6J80_06355, A0A2P1BUK7)
  7-aminomethyl-7-carbaguanine + guanosine(34) in tRNA = 7-aminomethyl-7-carbaguanosine(34) in tRNA + guanine [RHEA:24104]
Member: S-adenosylmethionine:tRNA ribosyltransferase-isomerase (EC 2.4.99.17). Genes: queA (A6J80_14925, A0A1V0GXP6)
  7-aminomethyl-7-carbaguanosine(34) in tRNA + S-adenosyl-L-methionine = epoxyqueuosine(34) in tRNA + adenine + L-methionine + 2 H(+) [RHEA:32155]
Member: epoxyqueuosine reductase (EC 1.17.99.6). Genes: queG (A6J80_12115, A0A1V0GT57)
  epoxyqueuosine(34) in tRNA + AH2 = queuosine(34) in tRNA + A + H2O [RHEA:32159]

Pathway: tRNA-queuosine biosynthesis (trna modification) in Paracoccus yeei.
